Organism: Sphingobium jiangsuense. Proteins placed by automatic annotation (unreviewed entries).

Sub-pathway: L-homocysteine from S-adenosyl-L-homocysteine
Step 1 of 1: adenosylhomocysteinase (EC 3.13.2.1). Genes: ahcY (GGR43_001988, A0A7W6BJP4)
  S-adenosyl-L-homocysteine + H2O = L-homocysteine + adenosine [RHEA:21708]

Pathway: L-homocysteine biosynthesis (amino-acid biosynthesis) in Sphingobium jiangsuense.
